Vitamins and Cofactor Biosynthesis in Paracoccus tibetensis CGMCC 1 8925
Subsystem of EMBL GEMs Paracoccus tibetensis CGMCC 1 8925, a genome-scale metabolic model of Paracoccus tibetensis CGMCC 1 8925. It holds 6 reactions and 4 genes.
The model file names no subsystems; reactions are grouped by the subsystem or pathway that their identifiers have in BiGG, VMH, KEGG or MetaCyc, so a group may be only a fragment of its pathway.

1. Acyl Carrier Protein Synthase (ACPS), EC 3.6.1.-
   CoA + H2O → 2 H+ + Pantetheine 4'-phosphate + Adenosine 3',5'-bisphosphate  (cytosol)
   Genes: WP_090742329.1

2. Oxygen Independent coproporphyrinogen-III oxidase (CPPPGOAN2)
   2 S-Adenosyl-L-methionine + Coproporphyrinogen III + 2 NADPH + 2 Ferredoxin (oxidized form 4:2) → 2 CO2 + 2 5'-Deoxyadenosine + 2 H+ + 2 L-Methionine + 2 NADP+ + Protoporphyrinogen IX + 2 Ferredoxin (reduced form 4:2)  (cytosol)
   Genes: WP_090741055.1

3. Hydroxymethylpyrimidine kinase (CTP) (HMPK2)
   4-Amino-5-hydroxymethyl-2-methylpyrimidine + CTP → 4-Amino-2-methyl-5-phosphomethylpyrimidine + CDP + H+  (cytosol)
   Genes: WP_090741711.1

4. Hydroxymethylpyrimidine kinase (UTP) (HMPK3)
   4-Amino-5-hydroxymethyl-2-methylpyrimidine + UTP → 4-Amino-2-methyl-5-phosphomethylpyrimidine + H+ + UDP  (cytosol)
   Genes: WP_090741711.1

5. Hydroxymethylpyrimidine kinase (GTP) (HMPK4)
   4-Amino-5-hydroxymethyl-2-methylpyrimidine + GTP → 4-Amino-2-methyl-5-phosphomethylpyrimidine + GDP + H+  (cytosol)
   Genes: WP_090741711.1

6. Phosphopantothenate-cysteine ligase (PPNCL), EC 6.3.2.5
   D-4'-Phosphopantothenate + CTP + L-Cysteine → N-((R)-4-Phosphopantothenoyl)-L-cysteine + CDP + H+ + Phosphate  (cytosol)
   Genes: WP_090740238.1

Genes: WP_090742329.1, WP_090741055.1, WP_090741711.1, WP_090740238.1